Regulon: RrC8966_p1 targets (part 1 of 2)
Species: Raphanus raphanistrum
Database: PlantRegMap
Method: promoter scan with the factor's binding motif, no further support

Genes with the motif in their promoter (4894):
RrC10008_p1, RrC1000_p1, RrC1000_p2, RrC10017_p3, RrC1001_p5, RrC10020_p1, RrC10038_p1, RrC1003_p7, RrC10044_p2, RrC10046_p1, RrC1005_p2, RrC1005_p4, RrC10062_p1, RrC10075_p1, RrC10079_p5, RrC1007_p4, RrC10087_p1, RrC10087_p2, RrC10089_p1, RrC10090_p1, RrC10092_p2, RrC100_p4, RrC10100_p1, RrC10101_p1, RrC10108_p1,
RrC1011_p6, RrC10120_p1, RrC10127_p1, RrC10133_p1, RrC10136_p1, RrC10139_p1, RrC10142_p1, RrC1014_p1, RrC1014_p2, RrC1014_p3, RrC10164_p1, RrC10170_p1, RrC1017_p5, RrC10181_p1, RrC10181_p2, RrC10185_p1, RrC10185_p2, RrC1018_p2, RrC10191_p1, RrC10193_p1, RrC10194_p2, RrC10196_p3, RrC1019_p6, RrC101_p1, RrC101_p7,
RrC1020_p1, RrC1020_p2, RrC1020_p4, RrC10213_p2, RrC1021_p1, RrC10220_p2, RrC10235_p1, RrC10236_p2, RrC10239_p1, RrC10244_p1, RrC1024_p1, RrC10253_p1, RrC10253_p2, RrC10257_p2, RrC1025_p2, RrC10264_p2, RrC10265_p1, RrC1026_p3, RrC1026_p4, RrC10274_p1, RrC10283_p1, RrC10296_p1, RrC10298_p2, RrC102_p12, RrC102_p5,
RrC10301_p1, RrC10305_p1, RrC10316_p1, RrC10326_p1, RrC1033_p1, RrC1033_p4, RrC10342_p1, RrC10345_p1, RrC10347_p1, RrC10348_p1, RrC1034_p1, RrC1034_p7, RrC10350_p1, RrC10363_p1, RrC1036_p3, RrC10371_p1, RrC10376_p3, RrC1037_p5, RrC1038_p2, RrC1038_p5, RrC10391_p2, RrC10393_p2, RrC10395_p1, RrC103_p7, RrC10401_p3,
RrC10408_p1, RrC1040_p7, RrC10422_p1, RrC10423_p1, RrC1042_p2, RrC10438_p3, RrC1044_p1, RrC10460_p1, RrC1046_p5, RrC10485_p1, RrC1048_p3, RrC10490_p1, RrC1049_p1, RrC1049_p3, RrC1050_p4, RrC1050_p7, RrC10510_p1, RrC10516_p1, RrC10519_p1, RrC1051_p4, RrC1051_p5, RrC10521_p3, RrC10524_p1, RrC10524_p2, RrC10528_p1,
RrC10548_p1, RrC10550_p1, RrC1055_p4, RrC10560_p1, RrC10568_p1, RrC10574_p2, RrC10582_p1, RrC10585_p1, RrC10585_p3, RrC10603_p1, RrC10626_p1, RrC10630_p1, RrC1064_p4, RrC10654_p3, RrC10661_p2, RrC10665_p1, RrC10666_p1, RrC1066_p5, RrC10679_p1, RrC1067_p10, RrC1067_p5, RrC10685_p1, RrC10689_p1, RrC10699_p1, RrC106_p10,
RrC106_p2, RrC106_p7, RrC10700_p2, RrC10709_p1, RrC10720_p1, RrC10722_p1, RrC10728_p2, RrC10739_p1, RrC10747_p1, RrC10747_p2, RrC1074_p1, RrC10755_p2, RrC1075_p2, RrC1075_p3, RrC10770_p1, RrC1077_p4, RrC10780_p1, RrC10792_p2, RrC10803_p1, RrC10811_p1, RrC10811_p2, RrC10817_p1, RrC1082_p1, RrC10832_p2, RrC10847_p1,
RrC10852_p2, RrC10864_p2, RrC10872_p1, RrC10874_p1, RrC1087_p2, RrC1087_p3, RrC10882_p3, RrC10884_p1, RrC10888_p2, RrC1088_p1, RrC1088_p5, RrC10890_p3, RrC10895_p1, RrC1089_p3, RrC108_p1, RrC108_p5, RrC1090_p1, RrC10922_p1, RrC10929_p2, RrC10929_p3, RrC1092_p2, RrC1092_p3, RrC10932_p1, RrC10935_p1, RrC10935_p2,
RrC10937_p1, RrC1093_p1, RrC1093_p2, RrC1093_p3, RrC10949_p2, RrC1095_p3, RrC1095_p4, RrC10982_p1, RrC10993_p1, RrC1099_p5, RrC109_p10, RrC109_p11, RrC10_p8, RrC11002_p2, RrC1100_p3, RrC1100_p5, RrC11011_p1, RrC11019_p1, RrC11030_p3, RrC11043_p2, RrC11096_p1, RrC110_p11, RrC110_p3, RrC110_p4, RrC110_p5,
RrC110_p8, RrC11109_p2, RrC11112_p3, RrC11118_p1, RrC1111_p5, RrC1111_p6, RrC1111_p7, RrC11120_p2, RrC11134_p1, RrC1113_p6, RrC11141_p2, RrC11149_p1, RrC1115_p2, RrC1115_p5, RrC11181_p3, RrC11182_p1, RrC11186_p1, RrC1118_p6, RrC1119_p1, RrC111_p10, RrC111_p3, RrC11202_p2, RrC11203_p1, RrC1121_p6, RrC11221_p1,
RrC11221_p2, RrC11221_p3, RrC1122_p2, RrC1122_p6, RrC11232_p1, RrC11248_p1, RrC1124_p2, RrC1124_p3, RrC1124_p5, RrC11259_p2, RrC1125_p3, RrC11268_p1, RrC1126_p4, RrC1126_p5, RrC11277_p1, RrC1127_p5, RrC11282_p1, RrC11282_p2, RrC11283_p1, RrC1128_p6, RrC11292_p3, RrC11296_p1, RrC11302_p1, RrC1130_p5, RrC11311_p1,
RrC11320_p1, RrC11325_p1, RrC11326_p1, RrC1132_p2, RrC1132_p3, RrC1132_p4, RrC11332_p1, RrC11349_p2, RrC1134_p1, RrC1135_p1, RrC1136_p10, RrC11378_p1, RrC1137_p1, RrC11383_p1, RrC11388_p1, RrC11388_p2, RrC11412_p1, RrC11426_p1, RrC1142_p4, RrC1144_p3, RrC1145_p4, RrC1145_p5, RrC11485_p2, RrC11488_p1, RrC11491_p1,
RrC11493_p1, RrC11494_p2, RrC11495_p2, RrC11497_p2, RrC114_p3, RrC11510_p1, RrC11510_p2, RrC11528_p1, RrC11530_p1, RrC11530_p2, RrC11532_p2, RrC1153_p2, RrC11541_p2, RrC1154_p3, RrC11552_p2, RrC1155_p2, RrC1156_p1, RrC1156_p6, RrC11574_p3, RrC11587_p2, RrC1159_p1, RrC1159_p3, RrC115_p3, RrC115_p7, RrC11618_p1,
RrC1161_p2, RrC11627_p1, RrC11638_p1, RrC11644_p2, RrC1164_p2, RrC11656_p1, RrC1165_p1, RrC1165_p2, RrC1165_p6, RrC11663_p1, RrC1167_p1, RrC1167_p4, RrC11684_p1, RrC1168_p1, RrC116_p10, RrC116_p3, RrC116_p4, RrC116_p5, RrC116_p6, RrC11708_p1, RrC11708_p2, RrC11712_p1, RrC11713_p1, RrC11714_p3, RrC11715_p2,
RrC11718_p2, RrC1172_p2, RrC1172_p4, RrC1172_p5, RrC11732_p1, RrC1173_p2, RrC11741_p2, RrC11743_p1, RrC1174_p6, RrC11763_p1, RrC1176_p1, RrC1177_p1, RrC11794_p1, RrC11799_p1, RrC1179_p2, RrC1179_p5, RrC117_p1, RrC11800_p1, RrC11809_p1, RrC1180_p5, RrC11812_p1, RrC1181_p4, RrC11821_p2, RrC11827_p3, RrC11827_p4,
RrC1182_p1, RrC1182_p2, RrC11835_p1, RrC1183_p3, RrC1184_p3, RrC1184_p4, RrC11855_p1, RrC11865_p1, RrC11868_p1, RrC1186_p2, RrC11872_p2, RrC11881_p1, RrC11885_p2, RrC11889_p1, RrC1188_p1, RrC11890_p1, RrC11895_p1, RrC1189_p1, RrC118_p4, RrC11908_p2, RrC11909_p2, RrC1190_p2, RrC11914_p1, RrC1192_p2, RrC1192_p4,
RrC11937_p2, RrC1193_p3, RrC11948_p1, RrC11958_p1, RrC11958_p2, RrC1195_p1, RrC11971_p1, RrC1197_p5, RrC11980_p1, RrC11987_p1, RrC1198_p2, RrC1198_p5, RrC1198_p6, RrC119_p5, RrC119_p6, RrC11_p12, RrC11_p13, RrC11_p18, RrC11_p19, RrC11_p5, RrC11_p9, RrC1200_p2, RrC12015_p2, RrC12036_p1, RrC12049_p2,
RrC12068_p1, RrC1206_p2, RrC1206_p3, RrC1208_p3, RrC1209_p1, RrC1209_p3, RrC12102_p1, RrC12106_p2, RrC12109_p1, RrC12112_p1, RrC12116_p2, RrC12121_p1, RrC12135_p3, RrC1214_p1, RrC1214_p2, RrC12156_p1, RrC12158_p1, RrC1217_p6, RrC12181_p1, RrC12199_p2, RrC121_p1, RrC121_p4, RrC12223_p1, RrC12225_p1, RrC12231_p1,
RrC1224_p1, RrC12266_p1, RrC1227_p2, RrC12292_p2, RrC12294_p1, RrC1229_p3, RrC1230_p2, RrC12321_p1, RrC1233_p7, RrC1233_p9, RrC1234_p1, RrC1235_p4, RrC12367_p1, RrC1236_p2, RrC12379_p1, RrC1237_p1, RrC12384_p2, RrC12395_p1, RrC12396_p2, RrC123_p1, RrC123_p8, RrC12402_p1, RrC12402_p2, RrC12413_p1, RrC1241_p3,
RrC12434_p1, RrC1244_p3, RrC12451_p1, RrC12460_p1, RrC12460_p2, RrC12462_p1, RrC12468_p1, RrC1246_p3, RrC1246_p6, RrC12488_p1, RrC1249_p2, RrC124_p11, RrC12505_p1, RrC12506_p2, RrC12508_p1, RrC1250_p1, RrC12510_p3, RrC12511_p2, RrC12512_p1, RrC12512_p2, RrC12517_p1, RrC12525_p1, RrC1252_p2, RrC12540_p1, RrC12540_p2,
RrC1254_p1, RrC12554_p2, RrC12576_p1, RrC12576_p2, RrC1257_p6, RrC12595_p1, RrC125_p1, RrC125_p5, RrC125_p8, RrC12614_p1, RrC12650_p2, RrC12654_p1, RrC12661_p2, RrC12665_p1, RrC1266_p5, RrC12695_p1, RrC126_p9, RrC1271_p2, RrC12726_p1, RrC12742_p1, RrC12745_p1, RrC12761_p3, RrC12771_p1, RrC12783_p1, RrC12791_p1,
RrC12795_p1, RrC1279_p5, RrC127_p3, RrC12803_p2, RrC12819_p1, RrC1282_p4, RrC1282_p5, RrC1282_p9, RrC1283_p1, RrC1283_p3, RrC1283_p5, RrC1284_p7, RrC12857_p1, RrC1287_p4, RrC12884_p1, RrC12888_p1, RrC12888_p2, RrC12891_p1, RrC12898_p1, RrC128_p10, RrC128_p2, RrC128_p5, RrC12904_p1, RrC1290_p5, RrC1292_p2,
RrC1292_p3, RrC12946_p1, RrC1296_p1, RrC1297_p4, RrC12986_p1, RrC1298_p1, RrC12991_p1, RrC12998_p1, RrC1299_p4, RrC129_p3, RrC129_p7, RrC12_p10, RrC13004_p1, RrC13007_p1, RrC1300_p1, RrC13010_p1, RrC13012_p1, RrC13016_p1, RrC13027_p1, RrC1302_p3, RrC1303_p6, RrC13045_p1, RrC13052_p1, RrC13062_p1, RrC13065_p1,
RrC1306_p3, RrC13072_p1, RrC13074_p1, RrC1307_p7, RrC13086_p1, RrC1308_p4, RrC1308_p5, RrC1308_p7, RrC1309_p4, RrC1310_p6, RrC13111_p1, RrC13116_p1, RrC13121_p1, RrC1312_p6, RrC1313_p4, RrC13147_p2, RrC13148_p1, RrC13148_p2, RrC13153_p1, RrC13165_p2, RrC13169_p2, RrC1317_p4, RrC13187_p1, RrC13190_p1, RrC131_p1,
RrC131_p8, RrC13205_p1, RrC13208_p2, RrC13218_p1, RrC13239_p1, RrC13242_p1, RrC13247_p1, RrC13267_p1, RrC1326_p2, RrC13274_p2, RrC1328_p6, RrC1329_p2, RrC132_p1, RrC132_p2, RrC13300_p1, RrC13312_p1, RrC13314_p1, RrC1332_p1, RrC1332_p5, RrC13331_p1, RrC13338_p2, RrC13338_p3, RrC1333_p4, RrC1333_p5, RrC1334_p3,
RrC1334_p9, RrC13350_p1, RrC1336_p2, RrC13374_p1, RrC13376_p1, RrC13382_p1, RrC1339_p1, RrC1339_p6, RrC13406_p1, RrC13419_p1, RrC1344_p4, RrC1344_p5, RrC1345_p2, RrC13472_p1, RrC13472_p2, RrC1347_p1, RrC13496_p2, RrC13497_p1, RrC134_p4, RrC13500_p2, RrC13513_p2, RrC1351_p6, RrC1352_p3, RrC13538_p1, RrC13540_p1,
RrC13544_p1, RrC13554_p2, RrC1356_p2, RrC13574_p1, RrC1357_p2, RrC13582_p1, RrC13586_p1, RrC13595_p1, RrC13595_p2, RrC1359_p2, RrC135_p1, RrC135_p3, RrC13602_p1, RrC13606_p1, RrC1360_p5, RrC13619_p1, RrC1361_p2, RrC1362_p4, RrC1362_p5, RrC13638_p1, RrC13641_p1, RrC1364_p2, RrC1364_p5, RrC13653_p2, RrC13658_p1,
RrC1365_p3, RrC13663_p1, RrC13664_p1, RrC13667_p1, RrC1366_p3, RrC1366_p4, RrC13671_p1, RrC13679_p1, RrC13688_p2, RrC13692_p2, RrC13699_p1, RrC1369_p2, RrC13718_p1, RrC13721_p1, RrC1372_p2, RrC1372_p3, RrC1374_p4, RrC13759_p1, RrC13764_p1, RrC13766_p2, RrC13767_p1, RrC1376_p2, RrC13789_p1, RrC13791_p1, RrC137_p4,
RrC137_p8, RrC137_p9, RrC13806_p1, RrC13820_p1, RrC13846_p1, RrC1384_p2, RrC13851_p1, RrC13861_p1, RrC13862_p2, RrC13865_p1, RrC13873_p1, RrC13874_p1, RrC13884_p1, RrC1388_p2, RrC13891_p1, RrC13892_p2, RrC1389_p3, RrC138_p11, RrC138_p2, RrC138_p4, RrC138_p9, RrC13900_p1, RrC13909_p1, RrC1390_p2, RrC1390_p3,
RrC13928_p1, RrC13946_p1, RrC1394_p2, RrC13958_p1, RrC13965_p1, RrC1396_p1, RrC1397_p4, RrC13980_p1, RrC13986_p1, RrC139_p11, RrC139_p4, RrC139_p5, RrC13_p1, RrC13_p3, RrC13_p6, RrC14006_p2, RrC14010_p4, RrC1401_p1, RrC1401_p4, RrC1402_p3, RrC1402_p4, RrC1403_p1, RrC14046_p1, RrC1404_p1, RrC1406_p2,
RrC1406_p5, RrC14072_p1, RrC1407_p4, RrC14083_p1, RrC14088_p1, RrC14090_p1, RrC140_p3, RrC140_p5, RrC14104_p2, RrC14120_p1, RrC14123_p2, RrC14127_p2, RrC1412_p2, RrC14130_p1, RrC14135_p1, RrC14140_p1, RrC14143_p1, RrC1415_p3, RrC1415_p4, RrC14167_p3, RrC14168_p2, RrC14191_p2, RrC14195_p1, RrC14200_p1, RrC14207_p1,
RrC14215_p2, RrC14216_p1, RrC1424_p1, RrC14257_p1, RrC14261_p2, RrC14265_p1, RrC14270_p1, RrC1427_p1, RrC14285_p1, RrC14287_p2, RrC14290_p1, RrC14292_p3, RrC14297_p2, RrC1429_p3, RrC142_p7, RrC14307_p1, RrC14309_p1, RrC1430_p2, RrC14324_p2, RrC1432_p5, RrC1433_p2, RrC14341_p1, RrC14342_p1, RrC14344_p1, RrC14358_p1,
RrC14368_p1, RrC1438_p4, RrC14397_p1, RrC14399_p1, RrC143_p4, RrC143_p5, RrC1442_p2, RrC14433_p1, RrC14437_p2, RrC14446_p1, RrC14454_p1, RrC1446_p3, RrC1448_p1, RrC1449_p1, RrC144_p5, RrC14505_p1, RrC1450_p3, RrC14518_p1, RrC14523_p1, RrC14530_p1, RrC14534_p1, RrC1454_p4, RrC14553_p1, RrC14588_p1, RrC1458_p5,
RrC1459_p3, RrC145_p8, RrC14648_p1, RrC14656_p1, RrC1465_p5, RrC1468_p5, RrC14690_p1, RrC146_p2, RrC14703_p1, RrC1470_p4, RrC14711_p1, RrC14717_p1, RrC1472_p1, RrC1472_p4, RrC14731_p1, RrC14736_p1, RrC1473_p1, RrC14740_p1, RrC14742_p1, RrC14744_p1, RrC14746_p1, RrC1475_p4, RrC14767_p1, RrC14779_p2, RrC1477_p1,
RrC14786_p1, RrC1479_p1, RrC1479_p6, RrC14814_p1, RrC14827_p1, RrC14844_p1, RrC14880_p1, RrC14882_p2, RrC14882_p3, RrC14893_p1, RrC14897_p2, RrC1489_p1, RrC1489_p2, RrC1489_p4, RrC148_p1, RrC148_p3, RrC14909_p1, RrC1490_p3, RrC1491_p2, RrC14923_p1, RrC1492_p1, RrC1492_p2, RrC14930_p2, RrC1494_p4, RrC14960_p1,
RrC14961_p1, RrC14967_p1, RrC14975_p1, RrC14976_p1, RrC1497_p1, RrC1498_p5, RrC14992_p1, RrC14_p13, RrC15001_p1, RrC15012_p1, RrC1501_p4, RrC15031_p2, RrC15041_p1, RrC15065_p1, RrC1507_p1, RrC1508_p1, RrC1508_p4, RrC15095_p1, RrC15097_p2, RrC150_p4, RrC15104_p1, RrC15107_p1, RrC15134_p2, RrC15143_p1, RrC15145_p1,
RrC1516_p2, RrC1516_p5, RrC1516_p6, RrC15175_p1, RrC1519_p1, RrC1519_p2, RrC1519_p3, RrC151_p13, RrC15207_p1, RrC15209_p1, RrC1522_p5, RrC1523_p2, RrC15241_p1, RrC1525_p5, RrC15263_p1, RrC1526_p1, RrC1526_p3, RrC1528_p1, RrC152_p8, RrC15303_p1, RrC15309_p2, RrC1531_p3, RrC1531_p6, RrC15328_p2, RrC1532_p5,
RrC15343_p1, RrC15345_p1, RrC15348_p1, RrC15349_p1, RrC1535_p2, RrC15380_p2, RrC15383_p1, RrC1539_p4, RrC15402_p1, RrC15407_p1, RrC15413_p1, RrC15422_p1, RrC1543_p1, RrC1543_p3, RrC15449_p1, RrC1544_p5, RrC1544_p6, RrC15450_p1, RrC15452_p2, RrC1545_p1, RrC15480_p1, RrC15486_p1, RrC1548_p1, RrC15492_p1, RrC15497_p1,
RrC1549_p4, RrC154_p9, RrC1550_p3, RrC15511_p1, RrC15518_p1, RrC1552_p3, RrC1552_p4, RrC1553_p1, RrC15545_p1, RrC1554_p5, RrC1554_p6, RrC15555_p1, RrC1555_p4, RrC1555_p5, RrC15563_p1, RrC15565_p1, RrC1556_p3, RrC15580_p2, RrC15589_p1, RrC1558_p2, RrC15590_p1, RrC1559_p3, RrC155_p3, RrC1560_p2, RrC15621_p1,
RrC15621_p2, RrC15630_p1, RrC15635_p1, RrC1563_p3, RrC1563_p4, RrC15646_p1, RrC15658_p1, RrC15673_p1, RrC15687_p1, RrC15695_p1, RrC15700_p1, RrC15717_p1, RrC15734_p1, RrC15742_p1, RrC15748_p2, RrC1574_p3, RrC1575_p4, RrC15764_p1, RrC15776_p1, RrC1577_p6, RrC15780_p1, RrC1579_p2, RrC157_p1, RrC1580_p4, RrC1581_p2,
RrC1583_p3, RrC1584_p3, RrC1585_p2, RrC15869_p2, RrC1586_p1, RrC158_p5, RrC158_p6, RrC158_p7, RrC15910_p1, RrC15916_p1, RrC15917_p1, RrC1591_p3, RrC1592_p1, RrC15937_p1, RrC15939_p2, RrC15945_p1, RrC15946_p2, RrC1596_p4, RrC15976_p1, RrC159_p4, RrC15_p15, RrC15_p5, RrC16007_p1, RrC1605_p3, RrC1605_p5,
RrC1606_p3, RrC16071_p2, RrC16076_p1, RrC16090_p1, RrC16091_p2, RrC1609_p2, RrC160_p2, RrC160_p3, RrC160_p4, RrC160_p5, RrC16114_p1, RrC1612_p3, RrC16149_p1, RrC1614_p1, RrC16179_p1, RrC16193_p2, RrC16194_p1, RrC16195_p1, RrC1619_p2, RrC1620_p2, RrC1620_p3, RrC1621_p5, RrC16243_p1, RrC16246_p1, RrC16249_p1,
RrC1625_p3, RrC1627_p3, RrC16286_p1, RrC16292_p1, RrC16292_p2, RrC1629_p2, RrC16302_p1, RrC16312_p1, RrC16331_p1, RrC16336_p1, RrC16356_p1, RrC1635_p1, RrC1635_p2, RrC1639_p1, RrC163_p6, RrC1642_p4, RrC1643_p1, RrC1643_p2, RrC16451_p1, RrC16455_p1, RrC16458_p1, RrC16461_p1, RrC16464_p1, RrC16479_p2, RrC1647_p2,
RrC16490_p1, RrC16491_p1, RrC16491_p2, RrC16497_p1, RrC164_p4, RrC164_p5, RrC164_p6, RrC1650_p3, RrC16517_p1, RrC1655_p1, RrC16560_p1, RrC16566_p1, RrC1656_p1, RrC1656_p5, RrC16576_p1, RrC16578_p1, RrC1657_p3, RrC16586_p1, RrC1659_p4, RrC1660_p4, RrC1660_p5, RrC1660_p6, RrC1660_p7, RrC1661_p2, RrC1661_p3,
RrC1661_p4, RrC16623_p2, RrC16627_p1, RrC1662_p3, RrC16640_p1, RrC16645_p2, RrC1664_p2, RrC1664_p3, RrC16656_p1, RrC16687_p1, RrC16705_p2, RrC16709_p1, RrC1670_p3, RrC1672_p2, RrC1672_p3, RrC16733_p1, RrC16751_p1, RrC16761_p1, RrC16767_p1, RrC16779_p1, RrC1678_p1, RrC1678_p2, RrC16792_p2, RrC16806_p1, RrC16807_p1,
RrC16808_p1, RrC16814_p1, RrC1682_p3, RrC16837_p2, RrC1684_p1, RrC16859_p1, RrC16864_p1, RrC16865_p1, RrC1686_p6, RrC16882_p1, RrC16884_p1, RrC1688_p6, RrC1689_p1, RrC168_p2, RrC16915_p1, RrC16926_p1, RrC16931_p1, RrC16933_p1, RrC16978_p1, RrC1698_p4, RrC16992_p1, RrC16992_p2, RrC1699_p7, RrC169_p10, RrC169_p11,
RrC169_p3, RrC16_p14, RrC16_p16, RrC16_p17, RrC16_p6, RrC17003_p1, RrC17019_p1, RrC17028_p1, RrC17048_p1, RrC1706_p1, RrC17072_p1, RrC17074_p1, RrC1707_p2, RrC17082_p2, RrC17083_p1, RrC1709_p3, RrC170_p2, RrC170_p3, RrC170_p4, RrC1712_p5, RrC17136_p1, RrC17138_p1, RrC17138_p2, RrC1717_p4, RrC1717_p5,
RrC17194_p1, RrC17196_p1, RrC1719_p1, RrC1719_p8, RrC171_p3, RrC171_p6, RrC17216_p2, RrC1721_p2, RrC17237_p2, RrC17244_p1, RrC17259_p3, RrC17264_p2, RrC1727_p1, RrC1728_p2, RrC1729_p3, RrC172_p10, RrC1730_p1, RrC17316_p1, RrC1731_p1, RrC17325_p1, RrC17325_p2, RrC1734_p3, RrC17356_p1, RrC17364_p1, RrC1739_p6,
RrC173_p12, RrC173_p2, RrC173_p9, RrC17419_p1, RrC1743_p1, RrC1743_p4, RrC17440_p1, RrC17458_p1, RrC1746_p3, RrC17472_p1, RrC17472_p2, RrC174_p11, RrC174_p4, RrC174_p6, RrC174_p7, RrC174_p8, RrC174_p9, RrC17502_p1, RrC1750_p3, RrC17513_p1, RrC17516_p1, RrC17518_p2, RrC17519_p2, RrC17519_p3, RrC17520_p1,
RrC17525_p1, RrC17542_p3, RrC17546_p1, RrC1754_p2, RrC1756_p1, RrC1756_p2, RrC1757_p5, RrC1758_p5, RrC1758_p8, RrC17593_p1, RrC17600_p1, RrC17603_p1, RrC1761_p1, RrC1762_p4, RrC17649_p2, RrC1764_p1, RrC17665_p1, RrC17671_p1, RrC1767_p5, RrC1768_p2, RrC1768_p3, RrC17697_p2, RrC1769_p1, RrC1770_p4, RrC1770_p5,
RrC17712_p1, RrC17714_p2, RrC1771_p3, RrC1771_p4, RrC17727_p1, RrC1772_p4, RrC1772_p5, RrC17743_p2, RrC17746_p1, RrC1776_p5, RrC1777_p3, RrC1777_p4, RrC1778_p1, RrC1778_p2, RrC17794_p1, RrC177_p2, RrC17829_p1, RrC17834_p1, RrC1784_p2, RrC17860_p1, RrC178_p6, RrC178_p9, RrC17941_p1, RrC17950_p1, RrC17951_p2,
RrC1795_p1, RrC17964_p1, RrC17967_p1, RrC1797_p1, RrC1798_p5, RrC1799_p1, RrC179_p4, RrC17_p10, RrC17_p16, RrC18003_p1, RrC18009_p1, RrC1800_p2, RrC1801_p3, RrC18020_p2, RrC18022_p2, RrC18057_p2, RrC1805_p4, RrC1806_p2, RrC18117_p1, RrC1811_p6, RrC1813_p1, RrC18144_p1, RrC18155_p1, RrC1815_p5, RrC18160_p1,
RrC18161_p1, RrC18180_p1, RrC18189_p1, RrC1818_p2, RrC1818_p3, RrC1819_p1, RrC181_p6, RrC18221_p1, RrC1822_p1, RrC1822_p4, RrC1822_p7, RrC18239_p1, RrC18246_p1, RrC1824_p2, RrC18251_p1, RrC18255_p2, RrC18258_p1, RrC1826_p3, RrC1828_p4, RrC18296_p1, RrC1829_p6, RrC182_p4, RrC18305_p1, RrC18312_p1, RrC18312_p2,
RrC18327_p1, RrC1832_p4, RrC1832_p5, RrC1832_p6, RrC18331_p1, RrC18332_p1, RrC1836_p1, RrC1836_p3, RrC1836_p6, RrC1839_p3, RrC18408_p1, RrC18409_p1, RrC18425_p2, RrC18429_p1, RrC18432_p1, RrC1847_p2, RrC1849_p4, RrC1850_p2, RrC18516_p1, RrC1851_p2, RrC1852_p1, RrC1852_p2, RrC1852_p7, RrC18537_p1, RrC1853_p1,
RrC1853_p7, RrC1853_p9, RrC1854_p4, RrC1855_p1, RrC1856_p1, RrC1857_p5, RrC18597_p1, RrC18607_p1, RrC1865_p1, RrC1865_p2, RrC18674_p1, RrC18675_p1, RrC18685_p1, RrC18690_p2, RrC18696_p1, RrC1869_p2, RrC1869_p6, RrC186_p4, RrC18713_p1, RrC1873_p4, RrC18742_p1, RrC18743_p1, RrC18757_p1, RrC18761_p1, RrC18766_p1,
RrC1877_p4, RrC1878_p3, RrC18791_p1, RrC1879_p3, RrC187_p2, RrC18805_p1, RrC1881_p4, RrC1881_p5, RrC18822_p1, RrC18827_p1, RrC1882_p1, RrC18846_p1, RrC1884_p6, RrC1885_p2, RrC18862_p1, RrC18864_p1, RrC18868_p1, RrC1886_p1, RrC1886_p6, RrC18878_p1, RrC1887_p1, RrC1887_p3, RrC1887_p4, RrC18884_p1, RrC188_p7,
RrC188_p8, RrC18904_p1, RrC18908_p1, RrC18921_p1, RrC18927_p1, RrC18955_p1, RrC1895_p1, RrC18963_p2, RrC1897_p3, RrC1897_p5, RrC18984_p1, RrC18_p1, RrC19028_p1, RrC1905_p3, RrC19078_p2, RrC1909_p1, RrC190_p1, RrC1911_p3, RrC1911_p4, RrC19120_p1, RrC19125_p1, RrC1916_p1, RrC1916_p2, RrC19176_p1, RrC1919_p4,
RrC191_p3, RrC19212_p1, RrC19222_p1, RrC19227_p1, RrC19229_p1, RrC1922_p3, RrC1922_p4, RrC19241_p1, RrC19245_p1, RrC1924_p6, RrC1927_p1, RrC19296_p1, RrC19299_p2, RrC192_p10, RrC192_p5, RrC192_p7, RrC1930_p4, RrC1930_p5, RrC19320_p1, RrC19339_p1, RrC1933_p1, RrC1933_p3, RrC1937_p3, RrC19386_p1, RrC19389_p1,
RrC1938_p2, RrC1938_p5, RrC19395_p1, RrC19400_p1, RrC1941_p3, RrC19426_p1, RrC1942_p2, RrC19435_p2, RrC19442_p1, RrC1946_p4, RrC19474_p1, RrC19479_p1, RrC1947_p1, RrC1947_p3, RrC19481_p1, RrC19502_p1, RrC1950_p2, RrC1950_p3, RrC1951_p1, RrC19520_p1, RrC19520_p2, RrC1952_p2, RrC1952_p3, RrC19533_p1, RrC1954_p8,
RrC1956_p6, RrC1957_p2, RrC195_p1, RrC195_p3, RrC19621_p2, RrC1962_p1, RrC19651_p1, RrC19662_p1, RrC19684_p1, RrC19687_p1, RrC196_p4, RrC196_p8, RrC1970_p3, RrC19712_p1, RrC1971_p2, RrC19724_p1, RrC19732_p1, RrC19735_p1, RrC19772_p1, RrC1977_p2, RrC1978_p1, RrC19791_p2, RrC197_p8, RrC19808_p1, RrC1980_p4,
RrC1980_p7, RrC1981_p4, RrC1981_p5, RrC19838_p1, RrC1983_p4, RrC1984_p3, RrC19853_p1, RrC19869_p1, RrC19876_p1, RrC1987_p5, RrC19888_p1, RrC1988_p2, RrC198_p10, RrC198_p5, RrC198_p6, RrC198_p7, RrC19905_p1, RrC1990_p1, RrC19919_p1, RrC19941_p2, RrC1994_p2, RrC1998_p1, RrC19991_p1, RrC1999_p1, RrC199_p13,
RrC199_p3, RrC199_p4, RrC199_p5, RrC19_p2, RrC19_p6, RrC1_p16, RrC1_p2, RrC1_p21, RrC1_p22, RrC20018_p1, RrC2001_p2, RrC2001_p5, RrC20021_p1, RrC2002_p4, RrC2003_p3, RrC20050_p1, RrC2008_p7, RrC20091_p1, RrC20098_p1, RrC200_p7, RrC20104_p1, RrC20109_p2, RrC2010_p2, RrC20112_p2, RrC20115_p2,
RrC2011_p2, RrC2011_p3, RrC2011_p5, RrC20143_p1, RrC2015_p1, RrC2016_p1, RrC2016_p3, RrC2017_p1, RrC201_p2, RrC201_p6, RrC2020_p1, RrC2021_p4, RrC20234_p1, RrC20243_p1, RrC2024_p1, RrC2024_p3, RrC2024_p4, RrC20250_p1, RrC20262_p1, RrC20286_p1, RrC202_p1, RrC202_p4, RrC20317_p1, RrC2031_p1, RrC2031_p2,
RrC20329_p1, RrC20376_p1, RrC203_p2, RrC203_p3, RrC2040_p2, RrC20413_p1, RrC20418_p1, RrC2041_p7, RrC2045_p4, RrC20498_p1, RrC20502_p1, RrC2052_p2, RrC20531_p1, RrC2053_p1, RrC20577_p1, RrC20579_p1, RrC20582_p2, RrC20585_p1, RrC2058_p1, RrC2058_p3, RrC205_p10, RrC205_p4, RrC205_p5, RrC20627_p1, RrC2063_p1,
RrC2064_p4, RrC20661_p1, RrC20679_p1, RrC2068_p3, RrC2068_p4, RrC20718_p1, RrC20718_p2, RrC20740_p1, RrC20745_p1, RrC2074_p1, RrC2075_p3, RrC2076_p2, RrC20772_p1, RrC2077_p1, RrC20821_p1, RrC20821_p2, RrC2083_p2, RrC2083_p3, RrC2085_p1, RrC2088_p1, RrC20891_p1, RrC20897_p1, RrC20898_p1, RrC208_p10, RrC208_p4,
RrC20908_p1, RrC2090_p1, RrC2090_p5, RrC20939_p1, RrC2095_p1, RrC2095_p5, RrC2096_p4, RrC2097_p2, RrC2097_p3, RrC2098_p1, RrC2098_p3, RrC209_p2, RrC209_p3, RrC209_p4, RrC209_p5, RrC20_p6, RrC21008_p1, RrC2100_p1, RrC2100_p4, RrC21013_p1, RrC2102_p3, RrC2102_p4, RrC2104_p3, RrC2104_p4, RrC21071_p1,
RrC21076_p1, RrC2108_p2, RrC2108_p4, RrC2108_p5, RrC21093_p1, RrC2109_p2, RrC210_p12, RrC21122_p1, RrC21125_p1, RrC2112_p5, RrC2114_p2, RrC2115_p4, RrC2116_p2, RrC2116_p4, RrC2117_p2, RrC2117_p3, RrC2118_p3, RrC211_p2, RrC211_p3, RrC211_p6, RrC2121_p2, RrC21220_p1, RrC21224_p2, RrC2123_p2, RrC2124_p2,
RrC2124_p4, RrC21254_p1, RrC21256_p2, RrC2125_p2, RrC2125_p4, RrC2125_p5, RrC2126_p3, RrC2129_p3, RrC21301_p2, RrC21317_p1, RrC21319_p1, RrC2131_p1, RrC2131_p2, RrC2132_p3, RrC2132_p4, RrC21376_p1, RrC2137_p2, RrC21383_p1, RrC213_p3, RrC213_p9, RrC2140_p1, RrC2140_p5, RrC2142_p2, RrC21465_p1, RrC2146_p1,
RrC2146_p5, RrC21476_p1, RrC2148_p2, RrC2149_p1, RrC214_p5, RrC214_p6, RrC2153_p1, RrC2153_p2, RrC21540_p1, RrC21540_p2, RrC21557_p1, RrC21561_p1, RrC21561_p2, RrC21564_p2, RrC21565_p1, RrC21578_p1, RrC2157_p3, RrC2158_p4, RrC21593_p1, RrC215_p1, RrC21618_p1, RrC2161_p2, RrC21645_p1, RrC21647_p1, RrC2165_p2,
RrC21660_p1, RrC2167_p1, RrC21691_p1, RrC21704_p1, RrC21746_p1, RrC2174_p2, RrC21753_p1, RrC2176_p2, RrC21780_p1, RrC21783_p1, RrC21793_p1, RrC2181_p4, RrC2183_p1, RrC21842_p1, RrC2184_p1, RrC2187_p3, RrC2187_p4, RrC21883_p1, RrC21897_p1, RrC2189_p3, RrC2190_p4, RrC2191_p1, RrC21921_p1, RrC21935_p1, RrC2193_p2,
RrC21948_p1, RrC2196_p2, RrC21973_p1, RrC21983_p1, RrC21986_p1, RrC2199_p1, RrC22016_p1, RrC22035_p1, RrC2203_p2, RrC22041_p1, RrC2204_p2, RrC2205_p5, RrC22067_p1, RrC220_p5, RrC2210_p3, RrC22120_p1, RrC22126_p1, RrC2213_p2, RrC22150_p1, RrC22151_p1, RrC2215_p3, RrC22162_p1, RrC22202_p1, RrC2222_p1, RrC22251_p1,
RrC22257_p1, RrC2225_p1, RrC2227_p1, RrC22289_p2, RrC2228_p1, RrC22302_p1, RrC22305_p1, RrC2233_p3, RrC22350_p1, RrC22355_p1, RrC2237_p1, RrC2237_p4, RrC22393_p1, RrC223_p1, RrC22411_p1, RrC22442_p1, RrC2244_p2, RrC2245_p1, RrC2249_p3, RrC22514_p1, RrC22568_p1, RrC2257_p2, RrC2258_p2, RrC2259_p2, RrC2259_p5,
RrC225_p4, RrC225_p8, RrC22607_p1, RrC2260_p4, RrC22614_p1, RrC22642_p1, RrC2264_p2, RrC2269_p2, RrC2269_p3, RrC2269_p5, RrC2270_p2, RrC2271_p3, RrC2272_p1, RrC22777_p1, RrC2277_p1, RrC227_p2, RrC227_p3, RrC2281_p3, RrC2282_p4, RrC2282_p5, RrC2283_p1, RrC2283_p3, RrC2287_p1, RrC2287_p4, RrC22894_p1,
RrC22895_p1, RrC22908_p1, RrC2292_p5, RrC2293_p3, RrC2294_p1, RrC22956_p1, RrC2296_p1, RrC22974_p1, RrC2298_p1, RrC22994_p1, RrC2299_p1, RrC2301_p3, RrC23035_p1, RrC23061_p2, RrC23066_p1, RrC23067_p1, RrC2306_p1, RrC2307_p3, RrC2308_p3, RrC23107_p1, RrC23136_p1, RrC2313_p4, RrC2314_p2, RrC2318_p4, RrC23203_p1,
RrC23220_p1, RrC23243_p2, RrC2325_p2, RrC23277_p1, RrC232_p1, RrC2332_p1, RrC2332_p4, RrC2333_p3, RrC2334_p1, RrC2334_p3, RrC23351_p1, RrC23368_p1, RrC2339_p4, RrC233_p10, RrC233_p2, RrC23405_p1, RrC2344_p4, RrC23459_p2, RrC23466_p1, RrC23469_p1, RrC23506_p1, RrC23516_p1, RrC23518_p1, RrC23551_p1, RrC2356_p2,
RrC23595_p1, RrC23600_p1, RrC2363_p2, RrC23642_p1, RrC2364_p1, RrC2364_p2, RrC2364_p3, RrC23650_p1, RrC2365_p2, RrC23680_p1, RrC2368_p1, RrC2369_p2, RrC2369_p3, RrC23732_p1, RrC23733_p1, RrC2373_p5, RrC23747_p1, RrC23764_p1, RrC2376_p2, RrC2378_p1, RrC2378_p4, RrC23790_p1, RrC237_p4, RrC23803_p1, RrC2380_p1,
RrC2381_p2, RrC23848_p1, RrC23852_p1, RrC23855_p1, RrC23863_p1, RrC2386_p1, RrC23889_p1, RrC2389_p1, RrC238_p4, RrC23904_p1, RrC23906_p1, RrC2390_p4, RrC23925_p1, RrC2393_p2, RrC2393_p3, RrC23940_p1, RrC2395_p2, RrC2395_p4, RrC2397_p4, RrC23998_p1, RrC239_p1, RrC23_p13, RrC23_p14, RrC23_p4, RrC24004_p1,
RrC24033_p1, RrC24034_p1, RrC2403_p1, RrC2403_p3, RrC2404_p2, RrC24061_p1, RrC2407_p5, RrC24090_p1, RrC2409_p4, RrC240_p3, RrC240_p7, RrC240_p8, RrC24124_p1, RrC2413_p4, RrC24147_p1, RrC241_p3, RrC2421_p3, RrC24241_p1, RrC2426_p1, RrC24286_p1, RrC24288_p1, RrC24298_p1, RrC2430_p2, RrC2432_p1, RrC2432_p3,
RrC24333_p1, RrC24347_p1, RrC24357_p1, RrC24360_p1, RrC2436_p1, RrC24376_p1, RrC2439_p2, RrC243_p1, RrC2440_p2, RrC2445_p2, RrC24463_p1, RrC2447_p1, RrC24489_p1, RrC244_p2, RrC244_p4, RrC2451_p6, RrC24521_p1, RrC2452_p4, RrC24569_p1, RrC2456_p3, RrC2458_p3, RrC2458_p6, RrC2459_p1, RrC245_p3, RrC245_p5,
RrC2460_p2, RrC2461_p4, RrC2462_p3, RrC2465_p2, RrC24668_p1, RrC2467_p2, RrC246_p2, RrC2470_p3, RrC2471_p5, RrC2471_p6, RrC24723_p1, RrC2473_p3, RrC24742_p1, RrC24749_p1, RrC2477_p1, RrC2479_p2, RrC247_p8, RrC2480_p2, RrC2481_p3, RrC24825_p1, RrC2482_p3, RrC2482_p4, RrC24833_p1, RrC24836_p1, RrC24893_p1,
RrC2489_p3, RrC24904_p1, RrC24970_p1, RrC24974_p1, RrC249_p2, RrC249_p4, RrC24_p1, RrC24_p2, RrC2500_p1, RrC25015_p1, RrC25033_p1, RrC2504_p2, RrC25068_p1, RrC2506_p1, RrC2506_p6, RrC25070_p1, RrC25081_p1, RrC250_p3, RrC250_p4, RrC250_p6, RrC2519_p1, RrC251_p2, RrC25204_p1, RrC2520_p3, RrC25231_p1,
RrC2525_p4, RrC25265_p1, RrC2526_p4, RrC25279_p1, RrC252_p3, RrC25336_p1, RrC25356_p1, RrC2535_p3, RrC25365_p1, RrC2536_p1, RrC2536_p3, RrC2537_p4, RrC2538_p2, RrC2539_p3, RrC253_p1, RrC25463_p1, RrC2546_p4, RrC2548_p2, RrC254_p3, RrC2550_p2, RrC25516_p1, RrC25550_p1, RrC25567_p1, RrC25592_p1, RrC25594_p1,
RrC2560_p3, RrC25625_p1, RrC2562_p2, RrC25633_p1, RrC25669_p1, RrC2569_p3, RrC256_p4, RrC2570_p3, RrC25730_p1, RrC25741_p1, RrC25768_p1, RrC2576_p1, RrC2577_p4, RrC25792_p1, RrC257_p1, RrC257_p10, RrC257_p4, RrC257_p6, RrC2580_p5, RrC25810_p1, RrC2581_p1, RrC25828_p1, RrC2589_p4, RrC258_p1, RrC25908_p1,
RrC2591_p1, RrC25927_p1, RrC2592_p1, RrC25931_p1, RrC2595_p2, RrC25994_p2, RrC259_p1, RrC259_p4, RrC25_p1, RrC25_p4, RrC25_p5, RrC26004_p1, RrC2600_p3, RrC2600_p6, RrC2603_p3, RrC2604_p3, RrC26051_p1, RrC26076_p1, RrC2608_p2, RrC26091_p1, RrC26095_p1, RrC26108_p1, RrC2611_p4, RrC2611_p5, RrC26123_p1,
RrC2612_p5, RrC2613_p1, RrC2615_p1, RrC2615_p2, RrC2615_p3, RrC2619_p1, RrC261_p4, RrC261_p7, RrC26209_p1, RrC2620_p3, RrC26219_p1, RrC2622_p2, RrC2625_p5, RrC2626_p5, RrC26286_p1, RrC26324_p1, RrC2632_p2, RrC2632_p3, RrC26331_p1, RrC26344_p1, RrC2634_p1, RrC26366_p1, RrC26376_p1, RrC26382_p1, RrC2640_p2,
RrC26413_p1, RrC2642_p2, RrC2644_p2, RrC2645_p1, RrC2646_p1, RrC26483_p1, RrC26490_p1, RrC2649_p2, RrC264_p3, RrC264_p5, RrC2650_p4, RrC2650_p5, RrC26525_p1, RrC2652_p1, RrC26591_p1, RrC265_p1, RrC26613_p1, RrC2663_p5, RrC26641_p1, RrC26685_p2, RrC2668_p2, RrC2668_p3, RrC2669_p3, RrC266_p2, RrC266_p3,
RrC2673_p1, RrC2673_p2, RrC2674_p2, RrC26765_p1, RrC2681_p2, RrC26842_p1, RrC26857_p1, RrC2685_p2, RrC26860_p1, RrC2686_p1, RrC2688_p1, RrC2688_p3, RrC26897_p1, RrC26904_p1, RrC2690_p3, RrC26934_p1, RrC2694_p2, RrC2694_p4, RrC2695_p2, RrC2697_p6, RrC27015_p1, RrC27015_p2, RrC2702_p6, RrC2705_p2, RrC2705_p3,
RrC2706_p1, RrC2707_p1, RrC2710_p1, RrC27111_p1, RrC2712_p4, RrC2712_p5, RrC2713_p1, RrC2713_p5, RrC2713_p6, RrC271_p2, RrC27218_p1, RrC2721_p4, RrC27266_p1, RrC2727_p2, RrC27284_p1, RrC27289_p1, RrC2729_p2, RrC2729_p3, RrC272_p10, RrC272_p2, RrC272_p6, RrC272_p7, RrC27312_p1, RrC2731_p1, RrC27369_p1,
RrC2736_p2, RrC2738_p1, RrC2739_p2, RrC273_p4, RrC2743_p4, RrC27440_p1, RrC27441_p1, RrC27443_p1, RrC27446_p1, RrC27448_p1, RrC2744_p2, RrC2746_p2, RrC2747_p1, RrC2749_p2, RrC2751_p4, RrC27524_p1, RrC2755_p2, RrC2755_p3, RrC27577_p1, RrC2759_p2, RrC275_p1, RrC275_p3, RrC27608_p1, RrC2762_p2, RrC27638_p1,
RrC2763_p1, RrC2763_p2, RrC27658_p1, RrC27671_p2, RrC27675_p1, RrC276_p3, RrC2770_p2, RrC27713_p1, RrC27727_p1, RrC27732_p1, RrC2773_p1, RrC2776_p1, RrC2777_p1, RrC2779_p1, RrC2779_p2, RrC27801_p1, RrC2783_p2, RrC2785_p1, RrC2786_p1, RrC2786_p3, RrC27884_p1, RrC2788_p3, RrC2791_p4, RrC27941_p1, RrC27968_p1,
RrC2796_p4, RrC2797_p5, RrC2799_p6, RrC279_p5, RrC279_p6, RrC2800_p2, RrC2816_p1, RrC2816_p2, RrC2816_p4, RrC28179_p1, RrC2818_p2, RrC28199_p1, RrC2819_p4, RrC281_p2, RrC281_p6, RrC281_p8, RrC2823_p4, RrC2828_p3, RrC2829_p3, RrC282_p6, RrC2832_p1, RrC2832_p2, RrC2832_p3, RrC28369_p1, RrC28388_p1,
RrC283_p8, RrC283_p9, RrC2842_p1, RrC28478_p1, RrC28482_p1, RrC2848_p2, RrC2848_p3, RrC2848_p4, RrC284_p3, RrC284_p7, RrC2850_p3, RrC2856_p1, RrC2856_p5, RrC28584_p1, RrC2858_p2, RrC28617_p1, RrC2861_p1, RrC2861_p2, RrC2862_p2, RrC2864_p1, RrC2864_p2, RrC2866_p1, RrC2866_p3, RrC286_p3, RrC286_p8,
RrC286_p9, RrC28704_p1, RrC2870_p1, RrC2871_p1, RrC28733_p1, RrC28757_p2, RrC28768_p1, RrC2877_p1, RrC28813_p1, RrC28848_p1, RrC28861_p1, RrC2887_p2, RrC2893_p2, RrC2893_p3, RrC2894_p2, RrC28963_p1, RrC28999_p1, RrC2899_p3, RrC2899_p4, RrC289_p6, RrC289_p7, RrC2902_p3, RrC2903_p3, RrC29061_p1, RrC2906_p3,
RrC2906_p4, RrC29074_p1, RrC2907_p1, RrC2908_p2, RrC2908_p3, RrC2909_p5, RrC290_p7, RrC2912_p1, RrC2913_p1, RrC29140_p1, RrC2914_p3, RrC29151_p1, RrC2915_p1, RrC29161_p1, RrC29163_p1, RrC2919_p2, RrC291_p2, RrC291_p4, RrC2920_p1, RrC2920_p2, RrC2923_p5, RrC29256_p2, RrC2926_p1, RrC29285_p1, RrC292_p10,
RrC292_p11, RrC292_p12, RrC292_p5, RrC2932_p2, RrC29351_p1, RrC2935_p3, RrC2935_p4, RrC2935_p5, RrC29360_p1, RrC2937_p4, RrC2938_p3, RrC2939_p2, RrC2941_p1, RrC2944_p1, RrC2944_p2, RrC2944_p3, RrC2944_p4, RrC2945_p3, RrC2946_p3, RrC29499_p1, RrC2949_p2, RrC294_p1, RrC2950_p5, RrC29514_p1, RrC29517_p1,
RrC2954_p3, RrC29559_p1, RrC2956_p2, RrC2959_p3, RrC295_p10, RrC295_p5, RrC295_p7, RrC295_p8, RrC2962_p1, RrC29647_p1, RrC2964_p2, RrC2964_p3, RrC296_p4, RrC2970_p1, RrC2971_p4, RrC2972_p3, RrC2976_p2, RrC2979_p2, RrC2981_p1, RrC2981_p4, RrC29837_p1, RrC29861_p1, RrC298_p4, RrC2990_p3, RrC2991_p1
